MapMan bin: Photosynthesis > photophosphorylation > chlororespiration > NADH dehydrogenase-like (NDH) complex > membrane subcomplex M > component NdhG
Species: Selaginella moellendorffii
Database: MapMan bin assignment (PLAZA 5.0)
Identifier: 1.1.8.1.1.7
Parent bin: Photosynthesis > photophosphorylation > chlororespiration > NADH dehydrogenase-like (NDH) complex > membrane subcomplex M

Genes assigned to this bin (1):
- SMO086G0016
